Organism: Roseivivax marinus. Proteins placed by automatic annotation (unreviewed entries).

Sub-pathway: sirohydrochlorin from precorrin-2
Step 1 of 1: precorrin-2 dehydrogenase (EC 1.3.1.76). Genes: ATO8_11014 (W4HJF5)
  precorrin-2 + NAD(+) = sirohydrochlorin + NADH + 2 H(+) [RHEA:15613]

Pathway: siroheme biosynthesis (porphyrin-containing compound metabolism) in Roseivivax marinus.
